A KEGG organism pathway
Organism: Hydrogenibacillus sp. N12 (Prokaryotes > Bacteria > Bacilli > Hydrogenibacillus)
Projected from a reference pathway through KEGG orthologs, so not all of it need apply to this organism.

## Reactions
  UDP-N-acetyl-alpha-D-glucosamine => UDP-N-acetyl-3-(1-carboxyvinyl)-D-glucosamine. Phosphoenolpyruvate + UDP-N-acetyl-alpha-D-glucosamine <=> UDP-N-acetyl-3-(1-carboxyvinyl)-D-glucosamine + Orthophosphate (R00660, EC 2.5.1.7). Catalysed by UDP-N-acetylglucosamine 1-carboxyvinyltransferase: murA (K2M58_05480), murA (K2M58_11985).
  UDP-N-acetyl-3-(1-carboxyvinyl)-D-glucosamine => UDP-N-acetylmuramate. UDP-N-acetylmuramate + NAD+ <=> UDP-N-acetyl-3-(1-carboxyvinyl)-D-glucosamine + NADH + H+ (R03191, EC 1.3.1.98). Catalysed by UDP-N-acetylmuramate dehydrogenase: murB (K2M58_05475).
  UDP-N-acetylmuramate => UDP-N-acetylmuramoyl-L-alanine. ATP + UDP-N-acetylmuramate + L-Alanine <=> ADP + Orthophosphate + UDP-N-acetylmuramoyl-L-alanine (R03193, EC 6.3.2.8). Catalysed by UDP-N-acetylmuramate--alanine ligase: murC (K2M58_03875).
  UDP-N-acetylmuramoyl-L-alanine => UDP-N-acetylmuramoyl-L-alanyl-D-glutamate. ATP + UDP-N-acetylmuramoyl-L-alanine + D-Glutamate <=> ADP + Orthophosphate + UDP-N-acetylmuramoyl-L-alanyl-D-glutamate (R02783, EC 6.3.2.9). Catalysed by UDP-N-acetylmuramoylalanine--D-glutamate ligase: murD (K2M58_05465).
  UDP-N-acetylmuramoyl-L-alanyl-gamma-D-glutamyl-L-lysine + D-Alanyl-D-alanine => UDPMurNAc(oyl-L-Ala-D-gamma-Glu-L-Lys-D-Ala-D-Ala). ATP + UDP-N-acetylmuramoyl-L-alanyl-gamma-D-glutamyl-L-lysine + D-Alanyl-D-alanine <=> ADP + Orthophosphate + UDPMurNAc(oyl-L-Ala-D-gamma-Glu-L-Lys-D-Ala-D-Ala) (R04573, EC 6.3.2.10). Catalysed by UDP-N-acetylmuramoyl-tripeptide--D-alanyl-D-alanine ligase: K2M58_05455.
  UDPMurNAc(oyl-L-Ala-D-gamma-Glu-L-Lys-D-Ala-D-Ala) + di-trans,poly-cis-Undecaprenyl phosphate => MurAc(oyl-L-Ala-D-gamma-Glu-L-Lys-D-Ala-D-Ala)-diphospho-undecaprenol. UDPMurNAc(oyl-L-Ala-D-gamma-Glu-L-Lys-D-Ala-D-Ala) + di-trans,poly-cis-Undecaprenyl phosphate <=> UMP + MurAc(oyl-L-Ala-D-gamma-Glu-L-Lys-D-Ala-D-Ala)-diphospho-undecaprenol (R05629, EC 2.7.8.13). Catalysed by phospho-N-acetylmuramoyl-pentapeptide-transferase: mraY (K2M58_05460).
  MurAc(oyl-L-Ala-D-gamma-Glu-L-Lys-D-Ala-D-Ala)-diphospho-undecaprenol => Undecaprenyl-diphospho-N-acetylmuramoyl-(N-acetylglucosamine)-L-alanyl-gamma-D-glutamyl-L-lysyl-D-alanyl-D-alanine. MurAc(oyl-L-Ala-D-gamma-Glu-L-Lys-D-Ala-D-Ala)-diphospho-undecaprenol + UDP-N-acetyl-alpha-D-glucosamine <=> Undecaprenyl-diphospho-N-acetylmuramoyl-(N-acetylglucosamine)-L-alanyl-gamma-D-glutamyl-L-lysyl-D-alanyl-D-alanine + UDP (R05662, EC 2.4.1.227). Catalysed by UDP-N-acetylglucosamine--N-acetylmuramyl-(pentapeptide) pyrophosphoryl-undecaprenol N-acetylglucosamine transferase: K2M58_11460.
  Undecaprenyl-diphospho-N-acetylmuramoyl-(N-acetylglucosamine)-L-alanyl-gamma-D-glutamyl-L-lysyl-D-alanyl-D-alanine => Undecaprenyl-diphospho-N-acetylmuramoyl-(N-acetylglucosamine)-L-alanyl-D-isoglutaminyl-L-lysyl-D-alanyl-D-alanine. ATP + Undecaprenyl-diphospho-N-acetylmuramoyl-(N-acetylglucosamine)-L-alanyl-gamma-D-glutamyl-L-lysyl-D-alanyl-D-alanine + Ammonia <=> ADP + Orthophosphate + Undecaprenyl-diphospho-N-acetylmuramoyl-(N-acetylglucosamine)-L-alanyl-D-isoglutaminyl-L-lysyl-D-alanyl-D-alanine (R05030, EC 6.3.5.13). Catalysed by lipid II isoglutaminyl synthase (glutamine-hydrolysing): K2M58_05140; lipid II isoglutaminyl synthase (glutamine-hydrolysing): K2M58_05145.
  UDP-N-acetylmuramoyl-L-alanyl-D-glutamate => UDP-N-acetylmuramoyl-L-alanyl-gamma-D-glutamyl-meso-2,6-diaminopimelate. ATP + UDP-N-acetylmuramoyl-L-alanyl-D-glutamate + meso-2,6-Diaminoheptanedioate <=> ADP + Orthophosphate + UDP-N-acetylmuramoyl-L-alanyl-gamma-D-glutamyl-meso-2,6-diaminopimelate (R02788, EC 6.3.2.13). Catalysed by UDP-N-acetylmuramoyl-L-alanyl-D-glutamate--2,6-diaminopimelate ligase: K2M58_05450.
  UDP-N-acetylmuramoyl-L-alanyl-gamma-D-glutamyl-meso-2,6-diaminopimelate + D-Alanyl-D-alanine => UDP-N-acetylmuramoyl-L-alanyl-D-glutamyl-6-carboxy-L-lysyl-D-alanyl-D-alanine. ATP + UDP-N-acetylmuramoyl-L-alanyl-gamma-D-glutamyl-meso-2,6-diaminopimelate + D-Alanyl-D-alanine <=> ADP + Orthophosphate + UDP-N-acetylmuramoyl-L-alanyl-D-glutamyl-6-carboxy-L-lysyl-D-alanyl-D-alanine (R04617, EC 6.3.2.10). Catalysed by UDP-N-acetylmuramoyl-tripeptide--D-alanyl-D-alanine ligase: K2M58_05455.
  UDP-N-acetylmuramoyl-L-alanyl-D-glutamyl-6-carboxy-L-lysyl-D-alanyl-D-alanine + di-trans,poly-cis-Undecaprenyl phosphate => Undecaprenyl-diphospho-N-acetylmuramoyl-L-alanyl-D-glutamyl-meso-2,6-diaminopimeloyl-D-alanyl-D-alanine. UDP-N-acetylmuramoyl-L-alanyl-D-glutamyl-6-carboxy-L-lysyl-D-alanyl-D-alanine + di-trans,poly-cis-Undecaprenyl phosphate <=> UMP + Undecaprenyl-diphospho-N-acetylmuramoyl-L-alanyl-D-glutamyl-meso-2,6-diaminopimeloyl-D-alanyl-D-alanine (R05630, EC 2.7.8.13). Catalysed by phospho-N-acetylmuramoyl-pentapeptide-transferase: mraY.
  Undecaprenyl-diphospho-N-acetylmuramoyl-L-alanyl-D-glutamyl-meso-2,6-diaminopimeloyl-D-alanyl-D-alanine => Undecaprenyl-diphospho-N-acetylmuramoyl-(N-acetylglucosamine)-L-alanyl-D-glutamyl-meso-2,6-diaminopimeloyl-D-alanyl-D-alanine. Undecaprenyl-diphospho-N-acetylmuramoyl-L-alanyl-D-glutamyl-meso-2,6-diaminopimeloyl-D-alanyl-D-alanine + UDP-N-acetyl-alpha-D-glucosamine <=> Undecaprenyl-diphospho-N-acetylmuramoyl-(N-acetylglucosamine)-L-alanyl-D-glutamyl-meso-2,6-diaminopimeloyl-D-alanyl-D-alanine + UDP (R05032, EC 2.4.1.227). Catalysed by UDP-N-acetylglucosamine--N-acetylmuramyl-(pentapeptide) pyrophosphoryl-undecaprenol N-acetylglucosamine transferase: K2M58_11460.
  UDP-N-acetyl-3-(1-carboxyvinyl)-D-glucosamine => UDP-N-acetylmuramate. UDP-N-acetylmuramate + NADP+ <=> UDP-N-acetyl-3-(1-carboxyvinyl)-D-glucosamine + NADPH + H+ (R03192, EC 1.3.1.98). Catalysed by UDP-N-acetylmuramate dehydrogenase: murB.
  D-Alanine <=> D-Alanyl-D-alanine. ATP + 2 D-Alanine <=> ADP + Orthophosphate + D-Alanyl-D-alanine (R01150, EC 6.3.2.4). Catalysed by D-alanine-D-alanine ligase: K2M58_02050.
  trans,trans-Farnesyl diphosphate => di-trans,poly-cis-Undecaprenyl diphosphate. trans,trans-Farnesyl diphosphate + 8 Isopentenyl diphosphate <=> di-trans,poly-cis-Undecaprenyl diphosphate + 8 Diphosphate (R06447, EC 2.5.1.31). Catalysed by undecaprenyl diphosphate synthase: K2M58_03000.
  di-trans,poly-cis-Undecaprenyl diphosphate => di-trans,poly-cis-Undecaprenyl phosphate. di-trans,poly-cis-Undecaprenyl diphosphate + H2O <=> di-trans,poly-cis-Undecaprenyl phosphate + Orthophosphate (R05627, EC 3.6.1.27). Catalysed by undecaprenyl-diphosphatase: K2M58_10375.

## Other genes on the map
  K2M58_12225: PBP1A family penicillin-binding protein [K21464; EC 2.4.99.28, 3.4.16.4]
  ftsW (K2M58_05370): putative lipid II flippase FtsW [K03588; EC 2.4.99.28]
  ftsW (K2M58_05470): putative lipid II flippase FtsW [K03588; EC 2.4.99.28]
  K2M58_05440: PASTA domain-containing protein [K08724]
  K2M58_05445: stage V sporulation protein D [K08384]
  K2M58_00045: D-alanyl-D-alanine carboxypeptidase [K07258; EC 3.4.16.4]
  K2M58_06180: D-alanyl-D-alanine carboxypeptidase [K07258; EC 3.4.16.4]
  K2M58_06470: D-alanyl-D-alanine carboxypeptidase [K07258; EC 3.4.16.4]
  K2M58_11470: D-alanyl-D-alanine carboxypeptidase family protein [K07260; EC 3.4.17.14]
  K2M58_09970: transglycosylase domain-containing protein [K03693]

## Compounds on the reference map, across all species
UDP-N-acetyl-alpha-D-glucosamine; D-Alanine; trans,trans-Farnesyl diphosphate; UDP-N-acetylmuramoyl-L-alanyl-D-glutamate; D-Alanyl-D-alanine; UDP-N-acetylmuramate; UDP-N-acetylmuramoyl-L-alanine; di-trans,poly-cis-Undecaprenyl diphosphate; UDP-N-acetyl-3-(1-carboxyvinyl)-D-glucosamine; UDPMurNAc(oyl-L-Ala-D-gamma-Glu-L-Lys-D-Ala-D-Ala); MurAc(oyl-L-Ala-D-gamma-Glu-L-Lys-D-Ala-D-Ala)-diphospho-undecaprenol; UDP-N-acetylmuramoyl-L-alanyl-gamma-D-glutamyl-meso-2,6-diaminopimelate; UDP-N-acetylmuramoyl-L-alanyl-D-glutamyl-6-carboxy-L-lysyl-D-alanyl-D-alanine; UDP-N-acetylmuramoyl-L-alanyl-gamma-D-glutamyl-L-lysine; Undecaprenyl-diphospho-N-acetylmuramoyl-(N-acetylglucosamine)-L-alanyl-gamma-D-glutamyl-L-lysyl-D-alanyl-D-alanine; Undecaprenyl-diphospho-N-acetylmuramoyl-(N-acetylglucosamine)-L-alanyl-D-isoglutaminyl-L-lysyl-D-alanyl-D-alanine; Undecaprenyl-diphospho-N-acetylmuramoyl-(N-acetylglucosamine)-L-alanyl-D-isoglutaminyl-L-lysyl-(glycyl)5-D-alanyl-D-alanine; Crosslinked peptidoglycan; Undecaprenyl-diphospho-N-acetylmuramoyl-L-alanyl-D-glutamyl-meso-2,6-diaminopimeloyl-D-alanyl-D-alanine; Undecaprenyl-diphospho-N-acetylmuramoyl-(N-acetylglucosamine)-L-alanyl-D-glutamyl-meso-2,6-diaminopimeloyl-D-alanyl-D-alanine; Undecaprenyl-diphospho-N-acetylmuramoyl-(N-acetylglucosamine)-L-alanyl-D-isoglutaminyl-L-lysyl-(glycyl)-D-alanyl-D-alanine; Undecaprenyl-diphospho-N-acetylmuramoyl-(N-acetylglucosamine)-L-alanyl-D-isoglutaminyl-L-lysyl-(glycyl)3-D-alanyl-D-alanine; Undecaprenyl-diphospho-N-acetylmuramoyl-(N-acetylglucosamine)-L-alanyl-gamma-D-glutamyl-L-lysyl-(L-alanyl-L-alanyl)-D-alanyl-D-alanine; Undecaprenyl-diphospho-N-acetylmuramoyl-(N-acetylglucosamine)-L-alanyl-gamma-D-glutamyl-L-lysyl-(L-alanyl)-D-alanyl-D-alanine; di-trans,poly-cis-Undecaprenyl phosphate; di-trans,poly-cis-Undecaprenol; UDP-N-acetyl-alpha-D-muramoyl-L-alanyl-L-glutamate

This pathway is Peptidoglycan biosynthesis - Hydrogenibacillus sp. N12.
KEGG pathway hyi00550
Class: Metabolism > Glycan biosynthesis and metabolism

Peptidoglycan is a macromolecule made of long aminosugar strands cross-linked by short peptides. It forms the cell wall in bacteria surrounding the cytoplasmic membrane. The glycan strands are typically comprised of repeating N-acetylglucosamine (GlcNAc) and N-acetylmuramic acid (MurNAc) disaccharides. Each MurNAc is linked to a peptide of three to five amino acid residues. Disaccharide subunits are first assembled on the cytoplasmic side of the bacterial membrane on a polyisoprenoid anchor (lipid I and II). Polymerization of disaccharide subunits by transglycosylases and cross-linking of glycan strands by transpeptidases occur on the other side of the membrane. Bacterial cell wall biosynthesis inhibitors form a major class of antibiotics.

## Related pathways
  D-Amino acid metabolism; Amino sugar and nucleotide sugar metabolism; Terpenoid backbone biosynthesis
